CTP biosynthesis via de novo pathway in Limimaricola soesokkakensis

Class: Pyrimidine metabolism. Proteins placed by automatic annotation (unreviewed entries).

Sub-pathway: UDP from UMP (UMPK route)
Step 1 of 1: UMP kinase (EC 2.7.4.22). Genes: pyrH (CLV79_10655, A0A1X6ZH15)
  UMP + ATP = UDP + ADP [RHEA:24400]

Sub-pathway: CTP from UDP
Step 2 of 2: CTP synthase (glutamine hydrolyzing) (EC 6.3.4.2). Genes: pyrG (CLV79_104253, A0A1X6Z5F0)
  UTP + L-glutamine + ATP + H2O = CTP + L-glutamate + ADP + phosphate + 2 H(+) [RHEA:26426]
  UTP + NH4(+) + ATP = CTP + ADP + phosphate + 2 H(+) [RHEA:16597]
  L-glutamine + H2O = L-glutamate + NH4(+) [RHEA:15889]
